Organism: Rattus norvegicus (translated from human by orthology)

Regulation collected from pathway and interaction resources:
Signalling regulators without a cited paper, each activates [this gene product]: A0A023IKC9, A0A8I5ZNE7, A0A8I5ZZN6, A0A8I6A8J5, A0A8I6ADL0, A6IDU4, A6JUD4, A6JWF9, A6K5A1, A6KDZ6, A6KLT8, Adrm1, Ide, Pomp, Psma1, Psma2, Psma3, Psma4, Psma5, Psma7, Psmb1, Psmb2, Psmb3, Psmb4, Psmb5, Psmb6, Psmb6l1, Psmb7, Psmb8, Psmc1, Psmc3, Psmc4, Psmc5, Psmd10, Psmd11, Psmd12, Psmd13, Psmd2, Psmd4, Psmd6, Psmd7, Psmd8, Psme1, Psme2, Psme3, Psme4, Psmf1, Rad23b, Slc10a2, Ube3a, Ube3c, Ubqln1, Ubxn1, Uchl5 [Wang]
Binding partners, no direction known: A0A0G2JWD3 [HINT, HPRD, SPIKE; PMID 12559969, 33961781, 16189514]; A0A8I5ZWU0 [HINT, InnateDB; PMID 15601820, 33961781]; A0A8I6A963 [HINT, InnateDB; PMID 17997974]; A6HL40 [HINT, HPRD, InnateDB; PMID 15601820, 33961781, 10051596]; Asb9 [HINT, Lit-BM-17; PMID 23806657, 23837592, 32513959, 33961781, 20302626, 24337577]; Cftr [HINT, SPIKE; PMID 17110338, 26618866, 29924966, 17145710]; Cul5 [HINT, InnateDB, Lit-BM-17, Wang; PMID 11384984, 20463065, 23098073, 23806657, 24390320, 24390335, 24402281, 24438103, 21145461, 14564014, 15574593, 16530799, 17351129, 21119685, 22479405, 24076655, 25499913]; Eloa [HINT, HPRD; PMID 10692460, 7660129, 10587522]; Eloc [BioGRID, HINT, HPRD, HuRI, IntAct, Lit-BM-17, MPPI, SPIKE, Wang; PMID 10224134, 23988114, 10205047, 10449727, 10587522, 11739384, 12004076, 12050673, 12149480, 16675548, 17922844, 17997974, 18562529, 19159283, 21822215, 22369643, 23065727, 23102223, 23806657, 23837592, 24225024, 24402281, 24436777, 25166285, 25661653, 26121586, 27811928, 28288108, 28591624, 28853884, 29401731, 29650462, 29674694, 29949369, 30040896, 30135421, 31178587, 31182716, 31444342, 31746102, 31830442, 32513959, 32697072, 33596073, 34586829, 34700328, 34857742, 35551201, 36202813, 36216795, 36329119, 36638173, 36749883, 36754086, 36805027, 37354907, 37443112, 37640699, 37708384, 37816714, 37844242, 37914719, 37919549, 37932450, 37942685, 38177675, 38180485, 38326650, 38360992, 38382526, 38418882, 38548768, 38670995, 38789685, 7660129, 16189514, 20211142, 21516116, 25416956, 32296183, 23333304, 9447969]; Eloc-ps4 [BioGRID, HINT, HPRD, HuRI, IntAct, Lit-BM-17, MPPI, SPIKE, Wang; PMID 10224134, 23988114, 10205047, 10449727, 10587522, 11739384, 12004076, 12050673, 12149480, 16675548, 17922844, 17997974, 18562529, 19159283, 21822215, 22369643, 23065727, 23102223, 23806657, 23837592, 24225024, 24402281, 24436777, 25166285, 25661653, 26121586, 27811928, 28288108, 28591624, 28853884, 29401731, 29650462, 29674694, 29949369, 30040896, 30135421, 31178587, 31182716, 31444342, 31746102, 31830442, 32513959, 32697072, 33596073, 34586829, 34700328, 34857742, 35551201, 36202813, 36216795, 36329119, 36638173, 36749883, 36754086, 36805027, 37354907, 37443112, 37640699, 37708384, 37816714, 37844242, 37914719, 37919549, 37932450, 37942685, 38177675, 38180485, 38326650, 38360992, 38382526, 38418882, 38548768, 38670995, 38789685, 7660129, 16189514, 20211142, 21516116, 25416956, 32296183, 23333304, 9447969]; Fem1b [HINT, InnateDB; PMID 15601820, 38670995]; Lrrc41 [HPRD, InnateDB, SPIKE; PMID 11384984, 15601820, 16189514]; Med8 [Lit-BM-17, SPIKE; PMID 12149480, 17145710]; Rbx1 [HINT, SPIKE, Wang; PMID 12149480, 35551201, 38670995, 17145710]; Spsb2 [HINT, InnateDB; PMID 15601820, 33961781]; Vhl [HINT, HPRD, InnateDB, IntAct, Lit-BM-17, MPPI, SPIKE; PMID 10205047, 10449727, 10587522, 10635329, 12004076, 12050673, 15601820, 17353931, 17986458, 18323857, 20871634, 22369643, 23065727, 23102223, 24436777, 25166285, 25661653, 27811928, 28288108, 28853884, 29650462, 29949369, 30040896, 30135421, 31178587, 31444342, 31746102, 32697072, 33596073, 33961781, 34416073, 34586829, 35271311, 36202813, 36216795, 36329119, 36749883, 37354907, 37443112, 37708384, 37914719, 37919549, 37942685, 38180485, 38382526, 38548768, 7660130, 9122164, 9447969, 9751722, 7660122, 10823831, 12048197, 12604794, 14636579, 15060148, 15935760, 16503656, 17339318, 17922844, 18173839, 18187417, 19030229, 20049704, 21942715, 22234250, 22286099, 24469044, 25500545, 26735018, 26751167, 27517496, 17145710]

Target: ENSRNOG00000066836
Identifier: A0A8I5ZTT3